# Acot10
Organism: Mus musculus (translated from human by orthology)
Identifier: Q32MW3
Protein name: Acyl-coenzyme A thioesterase 10, mitochondrial

Regulation collected from pathway and interaction resources:
1. Ar (Androgen receptor) regulates transcription of Acot10 [HTRIdb; PMID 20610535]